Organism: Herbinix hemicellulosilytica. Proteins placed by automatic annotation (unreviewed entries).

Sub-pathway: L-asparagine from L-aspartate (ammonia route)
Step 1 of 1: aspartate--ammonia ligase (EC 6.3.1.1). Genes: asnA1 (HHT355_1494, A0A0H5SHY8), asnA3 (HHT355_2345, A0A0H5SYS8)
  L-aspartate + NH4(+) + ATP = L-asparagine + AMP + diphosphate + H(+) [RHEA:11372]

Pathway: L-asparagine biosynthesis (amino-acid biosynthesis) in Herbinix hemicellulosilytica.
